Protoporphyrin-IX biosynthesis in Photobacterium galatheae

Class: Porphyrin-containing compound metabolism. Proteins placed by automatic annotation (unreviewed entries).

Sub-pathway: 5-aminolevulinate from L-glutamyl-tRNA(Glu)
Step 1 of 2: glutamyl-tRNA reductase (EC 1.2.1.70). Genes: hemA (EA58_15670, A0A066RJW5)
  (S)-4-amino-5-oxopentanoate + tRNA(Glu) + NADP(+) = L-glutamyl-tRNA(Glu) + NADPH + H(+) [RHEA:12344]
Step 2 of 2: glutamate-1-semialdehyde 2,1-aminomutase (EC 5.4.3.8). Genes: hemL (EA58_16995, A0A066RRV2)
  (S)-4-amino-5-oxopentanoate = 5-aminolevulinate [RHEA:14265]

Sub-pathway: coproporphyrinogen-III from 5-aminolevulinate
Step 1 of 4: porphobilinogen synthase (EC 4.2.1.24). Genes: EA58_07745 (A0A066RP29), EA58_06700 (A0A066RYD1)
  2 5-aminolevulinate = porphobilinogen + 2 H2O + H(+) [RHEA:24064]
Step 2 of 4: hydroxymethylbilane synthase (EC 2.5.1.61). Genes: hemC (EA58_07790, A0A066RWR5)
  4 porphobilinogen + H2O = hydroxymethylbilane + 4 NH4(+) [RHEA:13185]
Step 3 of 4: uroporphyrinogen-III synthase (EC 4.2.1.75). Genes: EA58_07785 (A0A066RSP3)
  hydroxymethylbilane = uroporphyrinogen III + H2O [RHEA:18965]
Step 4 of 4: uroporphyrinogen decarboxylase (EC 4.1.1.37). Genes: hemE (EA58_08710, A0A066RX58)
  uroporphyrinogen III + 4 H(+) = coproporphyrinogen III + 4 CO2 [RHEA:19865]

Sub-pathway: protoporphyrinogen-IX from coproporphyrinogen-III (AdoMet route)
Step 1 of 1: coproporphyrinogen dehydrogenase (EC 1.3.98.3). Genes: EA58_07925 (A0A066RWU9)
  coproporphyrinogen III + 2 S-adenosyl-L-methionine = protoporphyrinogen IX + 2 5'-deoxyadenosine + 2 L-methionine + 2 CO2 [RHEA:15425]

Sub-pathway: protoporphyrinogen-IX from coproporphyrinogen-III (O2 route)
Step 1 of 1: coproporphyrinogen oxidase (EC 1.3.3.3). Genes: hemF (EA58_11730, A0A066RUP4)
  coproporphyrinogen III + O2 + 2 H(+) = protoporphyrinogen IX + 2 CO2 + 2 H2O [RHEA:18257]

Sub-pathway: protoporphyrin-IX from protoporphyrinogen-IX
Step 1 of 1: protoporphyrinogen IX dehydrogenase (quinone) (EC 1.3.5.3). Genes: hemG (EA58_08575, A0A066RXE1)
  protoporphyrinogen IX + 3 a ubiquinone = protoporphyrin IX + 3 a ubiquinol [RHEA:63936]
  protoporphyrinogen IX + 3 a quinone = protoporphyrin IX + 3 a quinol [RHEA:65032]
  protoporphyrinogen IX + 3 a menaquinone = protoporphyrin IX + 3 a menaquinol [RHEA:27409]
